# Metabolism of xenobiotics by cytochrome P450 - Rissa tridactyla (black-legged kittiwake)
KEGG pathway rtd00980
Organism: Rissa tridactyla (black-legged kittiwake) (Eukaryotes > Animals > Birds > other Neoaves)
Projected from a reference pathway through KEGG orthologs, so not all of it need apply to this organism.
Class: Metabolism > Xenobiotics biodegradation and metabolism

## Reactions
  (1R,2S)-Naphthalene 1,2-oxide => (1R)-Hydroxy-(2R)-glutathionyl-1,2-dihydronaphthalene. (1R,2S)-Naphthalene 1,2-oxide + Glutathione <=> (1R)-Hydroxy-(2R)-glutathionyl-1,2-dihydronaphthalene (R07002, EC 2.5.1.18). Catalysed by glutathione S-transferase: MGST1 (128904144), 128906573, 128906574, 128906575, 128906576, MGST2 (128909780), 128911593, MGST3 (128913603), GSTT4 (128916986), 128916987; prostaglandin-H2 D-isomerase / glutathione transferase: HPGDS (128910076); glutathione S-transferase kappa 1: GSTK1 (128913881).
  (1R,2S)-Naphthalene 1,2-oxide => 1,2-Dihydronaphthalene-1,2-diol. (1R,2S)-Naphthalene 1,2-oxide + H2O <=> 1,2-Dihydronaphthalene-1,2-diol (R07013, EC 3.3.2.9). Catalysed by microsomal epoxide hydrolase: EPHX1 (128906503), 128907507.
  (1S,2R)-Naphthalene 1,2-oxide => (1R)-Glutathionyl-(2R)-hydroxy-1,2-dihydronaphthalene. (1S,2R)-Naphthalene 1,2-oxide + Glutathione <=> (1R)-Glutathionyl-(2R)-hydroxy-1,2-dihydronaphthalene (R07003, EC 2.5.1.18). Catalysed by glutathione S-transferase: MGST1, 128906573, 128906574, 128906575, 128906576, MGST2, 128911593, MGST3, GSTT4, 128916987; prostaglandin-H2 D-isomerase / glutathione transferase: HPGDS; glutathione S-transferase kappa 1: GSTK1.
  (1S,2R)-Naphthalene 1,2-oxide => (1S)-Hydroxy-(2S)-glutathionyl-1,2-dihydronaphthalene. (1S,2R)-Naphthalene 1,2-oxide + Glutathione <=> (1S)-Hydroxy-(2S)-glutathionyl-1,2-dihydronaphthalene (R07004, EC 2.5.1.18). Catalysed by glutathione S-transferase: MGST1, 128906573, 128906574, 128906575, 128906576, MGST2, 128911593, MGST3, GSTT4, 128916987; prostaglandin-H2 D-isomerase / glutathione transferase: HPGDS; glutathione S-transferase kappa 1: GSTK1.
  (1S,2R)-Naphthalene 1,2-oxide => 1,2-Dihydronaphthalene-1,2-diol. (1S,2R)-Naphthalene 1,2-oxide + H2O <=> 1,2-Dihydronaphthalene-1,2-diol (R07014, EC 3.3.2.9). Catalysed by microsomal epoxide hydrolase: EPHX1, 128907507.
  1-Nitronaphthalene-7,8-oxide => 1-Nitro-7-hydroxy-8-glutathionyl-7,8-dihydronaphthalene. 1-Nitronaphthalene-7,8-oxide + Glutathione <=> 1-Nitro-7-hydroxy-8-glutathionyl-7,8-dihydronaphthalene (R07023, EC 2.5.1.18). Catalysed by glutathione S-transferase: MGST1, 128906573, 128906574, 128906575, 128906576, MGST2, 128911593, MGST3, GSTT4, 128916987; prostaglandin-H2 D-isomerase / glutathione transferase: HPGDS; glutathione S-transferase kappa 1: GSTK1.
  1-Nitronaphthalene-7,8-oxide => 1-Nitro-7-glutathionyl-8-hydroxy-7,8-dihydronaphthalene. 1-Nitronaphthalene-7,8-oxide + Glutathione <=> 1-Nitro-7-glutathionyl-8-hydroxy-7,8-dihydronaphthalene (R07024, EC 2.5.1.18). Catalysed by glutathione S-transferase: MGST1, 128906573, 128906574, 128906575, 128906576, MGST2, 128911593, MGST3, GSTT4, 128916987; prostaglandin-H2 D-isomerase / glutathione transferase: HPGDS; glutathione S-transferase kappa 1: GSTK1.
  1-Nitronaphthalene-5,6-oxide => 1-Nitro-5-hydroxy-6-glutathionyl-5,6-dihydronaphthalene. 1-Nitronaphthalene-5,6-oxide + Glutathione <=> 1-Nitro-5-hydroxy-6-glutathionyl-5,6-dihydronaphthalene (R07025, EC 2.5.1.18). Catalysed by glutathione S-transferase: MGST1, 128906573, 128906574, 128906575, 128906576, MGST2, 128911593, MGST3, GSTT4, 128916987; prostaglandin-H2 D-isomerase / glutathione transferase: HPGDS; glutathione S-transferase kappa 1: GSTK1.
  1-Nitronaphthalene-5,6-oxide => 1-Nitro-5-glutathionyl-6-hydroxy-5,6-dihydronaphthalene. 1-Nitronaphthalene-5,6-oxide + Glutathione <=> 1-Nitro-5-glutathionyl-6-hydroxy-5,6-dihydronaphthalene (R07026, EC 2.5.1.18). Catalysed by glutathione S-transferase: MGST1, 128906573, 128906574, 128906575, 128906576, MGST2, 128911593, MGST3, GSTT4, 128916987; prostaglandin-H2 D-isomerase / glutathione transferase: HPGDS; glutathione S-transferase kappa 1: GSTK1.
  1-Nitronaphthalene-5,6-oxide => 1-Nitro-5,6-dihydroxy-dihydronaphthalene. 1-Nitronaphthalene-5,6-oxide + H2O <=> 1-Nitro-5,6-dihydroxy-dihydronaphthalene (R07027, EC 3.3.2.9). Catalysed by microsomal epoxide hydrolase: EPHX1, 128907507.
  Bromobenzene-3,4-oxide => 3,4-Dihydro-3-hydroxy-4-S-glutathionyl bromobenzene. Bromobenzene-3,4-oxide + Glutathione <=> 3,4-Dihydro-3-hydroxy-4-S-glutathionyl bromobenzene (R07069, EC 2.5.1.18). Catalysed by glutathione S-transferase: MGST1, 128906573, 128906574, 128906575, 128906576, MGST2, 128911593, MGST3, GSTT4, 128916987; prostaglandin-H2 D-isomerase / glutathione transferase: HPGDS; glutathione S-transferase kappa 1: GSTK1.
  Bromobenzene-3,4-oxide => Bromobenzene-3,4-dihydrodiol. Bromobenzene-3,4-oxide + H2O <=> Bromobenzene-3,4-dihydrodiol (R07071, EC 3.3.2.9). Catalysed by microsomal epoxide hydrolase: EPHX1, 128907507.
  Bromobenzene-2,3-oxide => 2,3-Dihydro-2-S-glutathionyl-3-hydroxy bromobenzene. Bromobenzene-2,3-oxide + Glutathione <=> 2,3-Dihydro-2-S-glutathionyl-3-hydroxy bromobenzene (R07070, EC 2.5.1.18). Catalysed by glutathione S-transferase: MGST1, 128906573, 128906574, 128906575, 128906576, MGST2, 128911593, MGST3, GSTT4, 128916987; prostaglandin-H2 D-isomerase / glutathione transferase: HPGDS; glutathione S-transferase kappa 1: GSTK1.
  Bromobenzene-2,3-oxide => Bromobenzene-2,3-dihydrodiol. Bromobenzene-2,3-oxide + H2O <=> Bromobenzene-2,3-dihydrodiol (R07072, EC 3.3.2.9). Catalysed by microsomal epoxide hydrolase: EPHX1, 128907507.
  Benzo[a]pyrene => Benzo[a]pyrene-4,5-oxide + Benzo[a]pyrene-9,10-oxide + Benzo[a]pyrene-7,8-oxide. Benzo[a]pyrene + NADPH + Oxygen + H+ <=> Benzo[a]pyrene-9,10-oxide + NADP+ + H2O (R07079, EC 1.14.14.1). Catalysed by cytochrome P450 family 1 subfamily B1: 128907848.
  Benzo[a]pyrene-7,8-oxide => Benzo[a]pyrene-7,8-dihydrodiol. Benzo[a]pyrene-7,8-oxide + H2O <=> Benzo[a]pyrene-7,8-dihydrodiol (R07082, EC 3.3.2.9). Catalysed by microsomal epoxide hydrolase: EPHX1, 128907507.
  Benzo[a]pyrene-7,8-dihydrodiol => 7,8-Dihydro-7-hydroxy-8-S-glutathionyl-benzo[a]pyrene. Benzo[a]pyrene-7,8-dihydrodiol + Glutathione <=> 7,8-Dihydro-7-hydroxy-8-S-glutathionyl-benzo[a]pyrene + H2O (R07084, EC 2.5.1.18). Catalysed by glutathione S-transferase: MGST1, 128906573, 128906574, 128906575, 128906576, MGST2, 128911593, MGST3, GSTT4, 128916987; prostaglandin-H2 D-isomerase / glutathione transferase: HPGDS; glutathione S-transferase kappa 1: GSTK1.
  Benzo[a]pyrene-7,8-dihydrodiol => Benzo[a]pyrene-7,8-dihydrodiol-9,10-oxide. Benzo[a]pyrene-7,8-dihydrodiol + NADPH + Oxygen + H+ <=> Benzo[a]pyrene-7,8-dihydrodiol-9,10-oxide + NADP+ + H2O (R07085, EC 1.14.14.1). Catalysed by cytochrome P450 family 1 subfamily B1: 128907848.
  9-Hydroxybenzo[a]pyrene => 9-Hydroxybenzo[a]pyrene-4,5-oxide. 9-Hydroxybenzo[a]pyrene + NADPH + Oxygen + H+ <=> 9-Hydroxybenzo[a]pyrene-4,5-oxide + NADP+ + H2O (R07087, EC 1.14.14.1). Catalysed by cytochrome P450 family 1 subfamily B1: 128907848.
  Benzo[a]pyrene-4,5-oxide => 4,5-Dihydro-4-hydroxy-5-S-glutathionyl-benzo[a]pyrene. Benzo[a]pyrene-4,5-oxide + Glutathione <=> 4,5-Dihydro-4-hydroxy-5-S-glutathionyl-benzo[a]pyrene (R07083, EC 2.5.1.18). Catalysed by glutathione S-transferase: MGST1, 128906573, 128906574, 128906575, 128906576, MGST2, 128911593, MGST3, GSTT4, 128916987; prostaglandin-H2 D-isomerase / glutathione transferase: HPGDS; glutathione S-transferase kappa 1: GSTK1.
  Benzo[a]pyrene => Benzo[a]pyrene-4,5-oxide + Benzo[a]pyrene-9,10-oxide + Benzo[a]pyrene-7,8-oxide. Benzo[a]pyrene + NADPH + Oxygen + H+ <=> Benzo[a]pyrene-7,8-oxide + NADP+ + H2O (R07080, EC 1.14.14.1). Catalysed by cytochrome P450 family 1 subfamily B1: 128907848.
  Benzo[a]pyrene => Benzo[a]pyrene-4,5-oxide + Benzo[a]pyrene-9,10-oxide + Benzo[a]pyrene-7,8-oxide. Benzo[a]pyrene + NADPH + Oxygen + H+ <=> Benzo[a]pyrene-4,5-oxide + NADP+ + H2O (R07081, EC 1.14.14.1). Catalysed by cytochrome P450 family 1 subfamily B1: 128907848.
  2,2-Dichloroacetaldehyde => S-(2,2-Dichloro-1-hydroxy)ethyl glutathione. 2,2-Dichloroacetaldehyde + Glutathione <=> S-(2,2-Dichloro-1-hydroxy)ethyl glutathione (R07091, EC 2.5.1.18). Catalysed by glutathione S-transferase: MGST1, 128906573, 128906574, 128906575, 128906576, MGST2, 128911593, MGST3, GSTT4, 128916987; prostaglandin-H2 D-isomerase / glutathione transferase: HPGDS; glutathione S-transferase kappa 1: GSTK1.
  1,1-Dichloroethylene epoxide => 2-(S-Glutathionyl)acetyl chloride. 1,1-Dichloroethylene epoxide + Glutathione <=> 2-(S-Glutathionyl)acetyl chloride + Hydrochloric acid (R07092, EC 2.5.1.18). Catalysed by glutathione S-transferase: MGST1, 128906573, 128906574, 128906575, 128906576, MGST2, 128911593, MGST3, GSTT4, 128916987; prostaglandin-H2 D-isomerase / glutathione transferase: HPGDS; glutathione S-transferase kappa 1: GSTK1.
  2-(S-Glutathionyl)acetyl chloride => 2-(S-Glutathionyl)acetyl glutathione. 2-(S-Glutathionyl)acetyl chloride + Glutathione <=> 2-(S-Glutathionyl)acetyl glutathione + Hydrochloric acid (R07094, EC 2.5.1.18). Catalysed by glutathione S-transferase: MGST1, 128906573, 128906574, 128906575, 128906576, MGST2, 128911593, MGST3, GSTT4, 128916987; prostaglandin-H2 D-isomerase / glutathione transferase: HPGDS; glutathione S-transferase kappa 1: GSTK1.
  Chloroacetyl chloride => S-(2-Chloroacetyl)glutathione. Chloroacetyl chloride + Glutathione <=> S-(2-Chloroacetyl)glutathione + Hydrochloric acid (R07093, EC 2.5.1.18). Catalysed by glutathione S-transferase: MGST1, 128906573, 128906574, 128906575, 128906576, MGST2, 128911593, MGST3, GSTT4, 128916987; prostaglandin-H2 D-isomerase / glutathione transferase: HPGDS; glutathione S-transferase kappa 1: GSTK1.
  Chloral hydrate => Trichloroethanol. Chloral hydrate + NADH + H+ <=> Trichloroethanol + NAD+ + H2O (R07105, EC 1.1.1.1). Catalysed by S-(hydroxymethyl)glutathione dehydrogenase / alcohol dehydrogenase: 128910001; alcohol dehydrogenase 1/7: 128909877, 128910002.
  Trichloroethanol <=> Trichloroethanol glucuronide. Trichloroethanol + UDP-glucuronate <=> Trichloroethanol glucuronide + UDP (R07106, EC 2.4.1.17). Catalysed by glucuronosyltransferase: 128909737, 128912751, 128912753, 128912754.
  Trichloroethene => S-(1,2-Dichlorovinyl)glutathione. Trichloroethene + Glutathione <=> S-(1,2-Dichlorovinyl)glutathione + Hydrochloric acid (R07100, EC 2.5.1.18). Catalysed by glutathione S-transferase: MGST1, 128906573, 128906574, 128906575, 128906576, MGST2, 128911593, MGST3, GSTT4, 128916987; prostaglandin-H2 D-isomerase / glutathione transferase: HPGDS; glutathione S-transferase kappa 1: GSTK1.
  2-Bromoacetaldehyde => S-(Formylmethyl)glutathione. 2-Bromoacetaldehyde + Glutathione <=> S-(Formylmethyl)glutathione + Hydrobromic acid (R07116, EC 2.5.1.18). Catalysed by glutathione S-transferase: MGST1, 128906573, 128906574, 128906575, 128906576, MGST2, 128911593, MGST3, GSTT4, 128916987; prostaglandin-H2 D-isomerase / glutathione transferase: HPGDS; glutathione S-transferase kappa 1: GSTK1.
  1,2-Dibromoethane => Glutathione episulfonium ion. 1,2-Dibromoethane + Glutathione + H+ <=> Glutathione episulfonium ion + 2 Hydrobromic acid (R07113, EC 2.5.1.18). Catalysed by glutathione S-transferase: MGST1, 128906573, 128906574, 128906575, 128906576, MGST2, 128911593, MGST3, GSTT4, 128916987; prostaglandin-H2 D-isomerase / glutathione transferase: HPGDS; glutathione S-transferase kappa 1: GSTK1.
  Aflatoxin B1-exo-8,9-epoxide => Aflatoxin B1exo-8,9-epoxide-GSH. Aflatoxin B1-exo-8,9-epoxide + Glutathione <=> Aflatoxin B1exo-8,9-epoxide-GSH (R09409, EC 2.5.1.18). Catalysed by glutathione S-transferase: MGST1, 128906573, 128906574, 128906575, 128906576, MGST2, 128911593, MGST3, GSTT4, 128916987; prostaglandin-H2 D-isomerase / glutathione transferase: HPGDS; glutathione S-transferase kappa 1: GSTK1.
  Aflatoxin B1-exo-8,9-epoxide => Aflatoxin B1 diol. Aflatoxin B1-exo-8,9-epoxide + H2O <=> Aflatoxin B1 diol (R09410, EC 3.3.2.9). Catalysed by microsomal epoxide hydrolase: EPHX1, 128907507.
  Aflatoxin B1 dialdehyde <=> 1,2,3,4-Tetrahydro-alpha,7-dihydroxy-beta-(hydroxymethyl)-9-methoxy-3,4-dioxocyclopenta[c][1]benzopyran-6-propanal (R09412). Catalysed by aflatoxin B1 aldehyde reductase: AKR7A2 (128918373).
  1,2,3,4-Tetrahydro-alpha,7-dihydroxy-beta-(hydroxymethyl)-9-methoxy-3,4-dioxocyclopenta[c][1]benzopyran-6-propanal <=> 6-[2,3-Dihydroxy-1-(hydroxymethyl)propyl]-1,2-dihydro-7-hydroxy-9-methoxy-cyclopenta[c][1]benzopyran-3,4-dione (R09414). Catalysed by aflatoxin B1 aldehyde reductase: AKR7A2.
  Aflatoxin B1 dialdehyde <=> alpha-(1,2-Dihydroxyethyl)-1,2,3,4-tetrahydro-7-hydroxy-9-methoxy-3,4-dioxocyclopenta[c][1]benzopyran-6-acetaldehyde (R09413). Catalysed by aflatoxin B1 aldehyde reductase: AKR7A2.
  alpha-(1,2-Dihydroxyethyl)-1,2,3,4-tetrahydro-7-hydroxy-9-methoxy-3,4-dioxocyclopenta[c][1]benzopyran-6-acetaldehyde <=> 6-[2,3-Dihydroxy-1-(hydroxymethyl)propyl]-1,2-dihydro-7-hydroxy-9-methoxy-cyclopenta[c][1]benzopyran-3,4-dione (R09415). Catalysed by aflatoxin B1 aldehyde reductase: AKR7A2.
  7,12-Dimethylbenz[a]anthracene => 1a,11b-Dihydro-4,9-dimethylbenz[a]anthra[3,4-b]oxirene. 7,12-Dimethylbenz[a]anthracene + Oxygen + NADPH + H+ <=> 1a,11b-Dihydro-4,9-dimethylbenz[a]anthra[3,4-b]oxirene + H2O + NADP+ (R09416, EC 1.14.14.1). Catalysed by cytochrome P450 family 1 subfamily B1: 128907848.
  1a,11b-Dihydro-4,9-dimethylbenz[a]anthra[3,4-b]oxirene => trans-3,4-Dihydro-3,4-dihydroxy-7,12-dimethylbenz[a]anthracene. 1a,11b-Dihydro-4,9-dimethylbenz[a]anthra[3,4-b]oxirene + H2O <=> trans-3,4-Dihydro-3,4-dihydroxy-7,12-dimethylbenz[a]anthracene (R09417, EC 3.3.2.9). Catalysed by microsomal epoxide hydrolase: EPHX1, 128907507.
  trans-3,4-Dihydro-3,4-dihydroxy-7,12-dimethylbenz[a]anthracene => (1aalpha,2beta,3alpha,11calpha)-1a,2,3,11c-Tetrahydro-6,11-dimethylbenzo[6,7]phenanthro[3,4-b]oxirene-2,3-diol. trans-3,4-Dihydro-3,4-dihydroxy-7,12-dimethylbenz[a]anthracene + Oxygen + NADPH + H+ <=> (1aalpha,2beta,3alpha,11calpha)-1a,2,3,11c-Tetrahydro-6,11-dimethylbenzo[6,7]phenanthro[3,4-b]oxirene-2,3-diol + H2O + NADP+ (R09418, EC 1.14.14.1). Catalysed by cytochrome P450 family 1 subfamily B1: 128907848.
  4-(N-Nitrosomethylamino)-1-(3-pyridyl)-1-butanone => 4-(Methylnitrosamino)-1-(3-pyridyl)-1-butanol. 4-(N-Nitrosomethylamino)-1-(3-pyridyl)-1-butanone + NADPH + H+ <=> 4-(Methylnitrosamino)-1-(3-pyridyl)-1-butanol + NADP+ (R09420, EC 1.1.1.146, 1.1.1.184). Catalysed by carbonyl reductase 1: CBR1 (128912623); corticosteroid 11-beta-dehydrogenase isozyme 1: 128900233, 128900296, 128900715.
  Links 4-(Methylnitrosamino)-1-(3-pyridyl)-1-butanol and 4-(Methylnitrosamino)-1-(3-pyridyl)-1-butanol glucuronide. 4-(Methylnitrosamino)-1-(3-pyridyl)-1-butanol + UDP-glucuronate <=> 4-(Methylnitrosamino)-1-(3-pyridyl)-1-butanol glucuronide + UDP (R09426, EC 2.4.1.17). Catalysed by glucuronosyltransferase: 128909737, 128912751, 128912753, 128912754.
  Links 4-(Methylnitrosamino)-1-(3-pyridyl)-1-butanol and NNAL-N-glucuronide. 4-(Methylnitrosamino)-1-(3-pyridyl)-1-butanol + UDP-glucuronate <=> NNAL-N-glucuronide + UDP (R09427, EC 2.4.1.17). Catalysed by glucuronosyltransferase: 128909737, 128912751, 128912753, 128912754.
  7,12-Dimethylbenz[a]anthracene => 7,12-Dimethylbenz[a]anthracene 5,6-oxide. 7,12-Dimethylbenz[a]anthracene + Oxygen + NADPH + H+ <=> 7,12-Dimethylbenz[a]anthracene 5,6-oxide + H2O + NADP+ (R09442, EC 1.14.14.1). Catalysed by cytochrome P450 family 1 subfamily B1: 128907848.
  7,12-Dimethylbenz[a]anthracene 5,6-oxide => trans-5,6-Dihydro-5,6-dihydroxy-7,12-dimethylbenz[a]anthracene. 7,12-Dimethylbenz[a]anthracene 5,6-oxide + H2O <=> trans-5,6-Dihydro-5,6-dihydroxy-7,12-dimethylbenz[a]anthracene (R09443, EC 3.3.2.9). Catalysed by microsomal epoxide hydrolase: EPHX1, 128907507.
